Sulfur metabolism in Corynebacterium macginleyi
Subsystem of 38290.32 (emmamglass/ProbioticsAndWomensHealth), a genome-scale metabolic model of Corynebacterium macginleyi. It holds 6 reactions and 10 genes.
The model file names no subsystems; reactions are grouped by the subsystem or pathway that their identifiers have in BiGG, VMH, KEGG or MetaCyc, so a group may be only a fragment of its pathway.
Gene identifiers with a prefix, such as cstr:CBE89_10800, appear to be sequence matches in KEGG and can belong to other species.

- HCN + H2S2O3 <=> Thiocyanate + Sulfite + H+ in the cytosol. thiosulfate:cyanide sulfurtranserase (EC 2.8.1.1), encoded by cstr:CBE89_10800 or bri:FDF13_08965 or ccj:UL81_10370.
- Alkanesulfonate + FMNH2 + O2 <=> FMN + RCHO + H2O + Sulfite in the cytosol. alkanesulfonate, reduced-FMN:oxygen oxidoreductase (EC 1.14.14.5), encoded by csp:WM42_2584.
- 3-phosphoadenylylsulfate + trdrd <=> Adenosine 3-5-bisphosphate + H+ + Sulfite + trdox in the cytosol. Phosphoadenylyl-Sulfate Reductase (Thioredoxin) (EC 1.8.4.8), encoded by chm:B842_11760 or csp:WM42_1679.
- 6 H+ + Sulfite + 6 Reducedferredoxin <=> 3 H2O + H2S + 6 Oxidizedferredoxin in the cytosol. Sulfite Reductase (Ferredoxin) (EC 1.8.7.1), encoded by csx:CSING_03705.
- Decylubiquinone + 2 H2S2O3 <=> Decylubiquinol + Tetrathionate in the cytosol. thiosulfate:6-decylubiquinone oxidoreductase (EC 1.8.5.2), encoded by sma:SAVERM_3474.
- H2O + 3-phosphoadenylylsulfate => Phosphate + APS in the cytosol. 3'-Phospho-5'-Adenylyl Sulfate 3'-Phosphohydrolase (EC 3.1.3.7), encoded by cmin:NCTC10288_01738 or csp:WM42_2422.